Dimethylallyl diphosphate biosynthesis in Amblyomma maculatum

Class: Isoprenoid biosynthesis. Proteins placed by automatic annotation (unreviewed entries).

Sub-pathway: dimethylallyl diphosphate from isopentenyl diphosphate
Step 1 of 1: isopentenyl-diphosphate Delta-isomerase (EC 5.3.3.2). Genes: G3MGX5, G3MLI5
  isopentenyl diphosphate = dimethylallyl diphosphate [RHEA:23284]
